Organism: Croceitalea dokdonensis DOKDO 023. Proteins placed by automatic annotation (unreviewed entries).

Sub-pathway: glycine from L-threonine
Step 2 of 2: glycine C-acetyltransferase (EC 2.3.1.29). Genes: kbl (I595_1496, A0A0P7AWI2)
  glycine + acetyl-CoA = (2S)-2-amino-3-oxobutanoate + CoA [RHEA:20736]

Pathway: L-threonine degradation via oxydo-reductase pathway (amino-acid degradation) in Croceitalea dokdonensis DOKDO 023.
